Organism: Hazenella coriacea. Proteins placed by automatic annotation (unreviewed entries).

Sub-pathway: malonyl-CoA from acetyl-CoA
Step 1 of 1: biotin carboxylase (EC 6.3.4.14). Genes: EDD58_10117 (A0A4R3LFX2)
  N(6)-biotinyl-L-lysyl-[protein] + hydrogencarbonate + ATP = N(6)-carboxybiotinyl-L-lysyl-[protein] + ADP + phosphate + H(+) [RHEA:13501]
Step 1 of 1: acetyl-CoA carboxytransferase (EC 2.1.3.15). Genes: accA (EDD58_101392, A0A4R3L9J5), accD (EDD58_101393, A0A4R3LAL4)
  N(6)-carboxybiotinyl-L-lysyl-[protein] + acetyl-CoA = N(6)-biotinyl-L-lysyl-[protein] + malonyl-CoA [RHEA:54728]

Pathway: malonyl-CoA biosynthesis (lipid metabolism) in Hazenella coriacea.
